Organism: Micromonas commoda
Source: MapMan bin assignment (PLAZA 5.0)

UDP-3-O-acyl N-acetylglucosamine deacetylase (2):
MCO05G527, MCO09G291

MapMan bin: Lipid metabolism > lipid A biosynthesis
Identifier: 5.6
Parent bin: Lipid metabolism
Child terms with annotated genes: Lipid metabolism > lipid A biosynthesis > UDP-3-O-acyl N-acetylglucosamine deacetylase (LpxC) (2)
